# External stimuli response > temperature > sensing and signalling

Organism: Physcomitrium patens
Source: MapMan bin assignment (PLAZA 5.0)

External stimuli response > temperature > sensing and signalling > temperature sensor protein (PHY-B) (7):
LOC112281688, LOC112289282, LOC112293555, LOC112277289, LOC112278340, LOC112279967, LOC112293278

External stimuli response > temperature > sensing and signalling > transcriptional coactivator (HEMERA) (2):
LOC112280339, LOC112287930

Identifier: 26.4.1
Parent bin: External stimuli response > temperature
Child terms with annotated genes: External stimuli response > temperature > sensing and signalling > temperature sensor protein (PHY-B) (7); External stimuli response > temperature > sensing and signalling > transcriptional coactivator (HEMERA) (2)
